EMBL GEMs Loktanella rosea DSM 29591: Nucleotide Salvage Pathway
Organism: Loktanella rosea DSM 29591
85 reactions and 50 genes.
The model file names no subsystems; reactions are grouped by the subsystem or pathway that their identifiers have in BiGG, VMH, KEGG or MetaCyc, so a group may be only a fragment of its pathway.

reaction | equation | compartment | EC | gene rule | PMID
Adenylate kinase | AMP + ATP ⇌ 2 ADP | cytosol | 2.7.4.3 | WP_076660709.1 | -
Adentylate kinase (GTP) | AMP + GTP ⇌ ADP + GDP | cytosol | 2.7.4.4 | WP_076660709.1 | -
Adenylate cyclase | ATP → CAMP + Diphosphate | cytosol | 4.6.1.1 | WP_076659218.1 | -
3',5'-cyclic-nucleotide phosphodiesterase | CAMP + H2O → AMP + H+ | cytosol | 3.1.4.53 | WP_076660442.1 | -
AMP nucleosidase | AMP + H2O → Adenine + Alpha-D-Ribose 5-phosphate | cytosol | 3.2.2.4 | WP_076660293.1 | -
Adenine deaminase | Adenine + H+ + H2O → Hypoxanthine + Ammonium | cytosol | 3.5.4.2 | WP_076660294.1 | -
Hypoxanthine dehydrogenase | H2O + Hypoxanthine + NAD+ → H+ + NADH + Xanthine | cytosol | 1.17.1.4 | WP_076659735.1 or (WP_076661001.1 and WP_076661002.1) | -
Purine-nucleoside phosphorylase (Xanthosine) | Phosphate + Xanthosine ⇌ Alpha-D-Ribose 1-phosphate + Xanthine | cytosol | 2.4.2.1 | WP_076659421.1 or WP_076659427.1 | -
Purine-nucleoside phosphorylase (Adenosine) | Adenosine + Phosphate ⇌ Adenine + Alpha-D-Ribose 1-phosphate | cytosol | 2.4.2.1 | WP_076659421.1 or WP_076659427.1 | -
Adenine phosphoribosyltransferase | Adenine + 5-Phospho-alpha-D-ribose 1-diphosphate → AMP + Diphosphate | cytosol | 2.4.2.8 | WP_076661068.1 | -
Purine-nucleoside phosphorylase (Deoxyadenosine) | Deoxyadenosine + Phosphate ⇌ 2-Deoxy-D-ribose 1-phosphate + Adenine | cytosol | 2.4.2.1 | WP_076659421.1 or WP_076659427.1 | -
Deoxyuridine phosphorylase | Deoxyuridine + Phosphate ⇌ 2-Deoxy-D-ribose 1-phosphate + Uracil | cytosol | 2.4.2.4 | WP_076657918.1 or WP_076659421.1 | -
Purine-nucleoside phosphorylase (Deoxyguanosine) | Deoxyguanosine + Phosphate ⇌ 2-Deoxy-D-ribose 1-phosphate + Guanine | cytosol | 2.4.2.4 | WP_076659421.1 or WP_076659427.1 | -
Purine-nucleoside phosphorylase (Deoxyinosine) | Deoxyinosine + Phosphate ⇌ 2-Deoxy-D-ribose 1-phosphate + Hypoxanthine | cytosol | 2.4.2.4 | WP_076659421.1 or WP_076659427.1 | -
Thymidine phosphorylase | Phosphate + Thymidine ⇌ 2-Deoxy-D-ribose 1-phosphate + Thymine | cytosol | 2.4.2.4 | WP_076657918.1 | -
Hypoxanthine phosphoribosyltransferase (Hypoxanthine) | Hypoxanthine + 5-Phospho-alpha-D-ribose 1-diphosphate → IMP + Diphosphate | cytosol | 2.4.2.8 | WP_055292589.1 or WP_055292873.1 | -
Purine-nucleoside phosphorylase (Inosine) | Inosine + Phosphate ⇌ Hypoxanthine + Alpha-D-Ribose 1-phosphate | cytosol | 2.4.2.15 | WP_076659421.1 or WP_076659427.1 | -
Purine-nucleoside phosphorylase (Guanosine) | Guanosine + Phosphate ⇌ Guanine + Alpha-D-Ribose 1-phosphate | cytosol | 2.4.2.15 | WP_076659421.1 or WP_076659427.1 | -
Guanine deaminase | Guanine + H+ + H2O → Ammonium + Xanthine | cytosol | 3.5.4.3 | WP_076659127.1 or WP_076660927.1 | -
Xanthine dehydrogenase | H2O + NAD+ + Xanthine → H+ + NADH + Urate | cytosol | 1.17.1.4 | WP_076659154.1 or WP_076659735.1 or (WP_076661001.1 and WP_076661002.1) | -
Xanthine phosphoribosyltransferase | 5-Phospho-alpha-D-ribose 1-diphosphate + Xanthine → Diphosphate + Xanthosine 5'-phosphate | cytosol | 2.4.2.8 | WP_055292589.1 | -
5'-nucleotidase (XMP) | H2O + Xanthosine 5'-phosphate → Phosphate + Xanthosine | cytosol | 3.1.3.5 | WP_076659324.1 | -
Xanthosine hydrolase | H2O + Xanthosine → D-Ribose + Xanthine | cytosol | 3.2.2.1 | WP_076658611.1 | -
Guanine phosphoribosyltransferase | Guanine + 5-Phospho-alpha-D-ribose 1-diphosphate → GMP + Diphosphate | cytosol | 2.4.2.8 | WP_055292589.1 or WP_055292873.1 | -
Guanylate kinase (GMP:ATP) | ATP + GMP ⇌ ADP + GDP | cytosol | 2.7.4.8 | WP_076658464.1 | -
5'-nucleotidase (GMP) | GMP + H2O → Guanosine + Phosphate | cytosol | 3.1.3.5 | WP_076659324.1 | -
Pyrimidine-nucleoside phosphorylase (uracil) | Phosphate + Uridine ⇌ Alpha-D-Ribose 1-phosphate + Uracil | cytosol | 2.4.2.3 | - | -
Uracil phosphoribosyltransferase | 5-Phospho-alpha-D-ribose 1-diphosphate + Uracil → Diphosphate + UMP | cytosol | 2.4.2.9 | WP_055687732.1 | -
5'-nucleotidase (UMP) | H2O + UMP → Phosphate + Uridine | cytosol | 3.1.3.5 | WP_076659324.1 | -
UMP kinase | ATP + UMP ⇌ ADP + UDP | cytosol | 2.7.4.4 | WP_076658513.1 or WP_076659193.1 | -
ATP amine hydrolysis (spontaneous) | ATP + H+ + H2O → ITP + Ammonium | cytosol | 3.5.4.18 | none (spontaneous) | -
Adentylate kinase (ITP) | AMP + ITP ⇌ ADP + IDP | cytosol | - | WP_076660709.1 | -
Nucleoside-triphosphatase (ITP) | H2O + ITP → H+ + IDP + Phosphate | cytosol | 3.6.1.5 | WP_084190770.1 | -
Nucleoside triphosphate pyrophosphorylase (itp) | H2O + ITP → H+ + IMP + Diphosphate | cytosol | 3.6.1.8 | WP_076660353.1 | -
Cytosine deaminase | Cytosine + H+ + H2O → Ammonium + Uracil | cytosol | 3.5.4.1 | WP_076659138.1 | -
Cytidylate kinase (CMP) | ATP + CMP ⇌ ADP + CDP | cytosol | 2.7.4.25 | WP_076658513.1 or WP_076659193.1 | -
Nucleoside-diphosphate kinase (ATP:CDP) | ATP + CDP ⇌ ADP + CTP | cytosol | 2.7.4.6 | WP_055292939.1 or WP_076660709.1 | -
Nucleoside-triphosphatase (CTP) | CTP + H2O → CDP + H+ + Phosphate | cytosol | 3.6.1.5 | WP_084190770.1 | -
Ribonucleoside-diphosphate reductase (CDP) | CDP + Reduced thioredoxin → DCDP + H2O + Oxidized thioredoxin | cytosol | 1.17.4.1 | WP_055295234.1 or WP_076658226.1 or WP_076659951.1 or WP_076661013.1 | -
Cytidylate kinase (dCMP) | ATP + DCMP ⇌ ADP + DCDP | cytosol | 2.7.4.25 | WP_076658513.1 or WP_076659193.1 | -
Nucleoside-diphosphate kinase (ATP:dCDP) | ATP + DCDP ⇌ ADP + DCTP | cytosol | 2.7.4.6 | WP_055292939.1 or WP_076660709.1 | -
Nucleoside triphosphate pyrophosphorylase (dctp) | DCTP + H2O → DCMP + H+ + Diphosphate | cytosol | 3.6.1.65 | WP_076658562.1 or WP_076659953.1 or WP_076660412.1 | -
5'-nucleotidase (dCMP) | DCMP + H2O → Deoxycytidine + Phosphate | cytosol | 3.1.3.89 | WP_076659324.1 | -
Deoxycytidine deaminase | Deoxycytidine + H+ + H2O → Deoxyuridine + Ammonium | cytosol | 3.5.4.5 | WP_076657917.1 | -
Deoxyuridine kinase (ATP:Deoxyuridine) | ATP + Deoxyuridine → ADP + DUMP + H+ | cytosol | 2.7.1.21 | WP_076661101.1 | -
5'-nucleotidase (dUMP) | DUMP + H2O → Deoxyuridine + Phosphate | cytosol | 3.1.3.89 | WP_076659324.1 | -
Uridylate kinase (dUMP) | ATP + DUMP ⇌ ADP + DUDP | cytosol | 2.7.4.9 | WP_076658513.1 | -
Nucleoside-diphosphate kinase (ATP:dUDP) | ATP + DUDP ⇌ ADP + DUTP | cytosol | 2.7.4.6 | WP_055292939.1 or WP_076660709.1 | -
DUTP diphosphatase | DUTP + H2O → DUMP + H+ + Diphosphate | cytosol | 3.6.1.23 | WP_084190775.1 | -
Nucleoside triphosphate pyrophosphorylase (ctp) | CTP + H2O → CMP + H+ + Diphosphate | cytosol | 3.6.1.8 | WP_076658562.1 or WP_076659953.1 or WP_076660412.1 | -
Diguanylate cyclase | 2 GTP → 2 Diphosphate + Cyclic diguanosine monophosphate | cytosol | - | WP_076657970.1 or WP_076658457.1 or WP_076659155.1 or WP_076659242.1 or WP_076659371.1 or WP_076660442.1 or WP_076660618.1 or WP_084190731.1 | -
GTP amine hydrolysis (spontaneous) | GTP + H+ + H2O → Ammonium + XTP | cytosol | - | none (spontaneous) | -
Nucleoside triphosphate pyrophosphorylase (xtp) | H2O + XTP → H+ + Diphosphate + Xanthosine 5'-phosphate | cytosol | 3.6.1.66 | WP_076660353.1 | -
Linear diguanylate phosphodiesterase | H2O + 5-Phosphoguanylyl(3->5)guanosine → 2 GMP + H+ | cytosol | - | - | -
Nucleoside-diphosphate kinase (ATP:GDP) | ATP + GDP ⇌ ADP + GTP | cytosol | 2.7.4.6 | WP_055292939.1 or WP_076660709.1 | -
Nucleoside-diphosphate kinase (ATP:UDP) | ATP + UDP ⇌ ADP + UTP | cytosol | 2.7.4.6 | WP_055292939.1 or WP_076660709.1 | -
Nucleoside triphosphate pyrophosphorylase (utp) | H2O + UTP → H+ + Diphosphate + UMP | cytosol | 3.6.1.8 | WP_076658562.1 | -
Nicotinate-nucleotide adenylyltransferase | ATP + H+ + Nicotinate D-ribonucleotide ⇌ Deamino-NAD+ + Diphosphate | cytosol | 2.7.7.18 | WP_076659389.1 | -
5'-nucleotidase (CMP) | CMP + H2O → Cytidine + Phosphate | cytosol | 3.1.3.91 | WP_076659324.1 | -
Cytidine deaminase | Cytidine + H+ + H2O → Ammonium + Uridine | cytosol | 3.5.4.5 | WP_076657917.1 | -
5'-nucleotidase (AMP) | AMP + H2O → Adenosine + Phosphate | cytosol | 3.1.3.5 | WP_076659324.1 | -
Adenosine deaminase | Adenosine + H+ + H2O → Inosine + Ammonium | cytosol | 3.5.4.4 | WP_076657920.1 | -
Inosine hydrolase | H2O + Inosine → Hypoxanthine + D-Ribose | cytosol | 3.2.2.8 | WP_076658611.1 | -
Adenosine kinase | Adenosine + ATP → ADP + AMP + H+ | cytosol | 2.7.1.74 | WP_076659356.1 or WP_076660709.1 | -
Nucleoside-triphosphatase (GTP) | GTP + H2O → GDP + H+ + Phosphate | cytosol | 3.6.5.6 | WP_084190770.1 | -
Nucleoside triphosphate pyrophosphorylase (gtp) | GTP + H2O → GMP + H+ + Diphosphate | cytosol | 3.6.1.8 | WP_076658562.1 or WP_076660412.1 | -
Nucleoside triphosphate pyrophosphorylase (atp) | ATP + H2O → AMP + H+ + Diphosphate | cytosol | 3.6.1.8 | WP_076658562.1 | -
Ribonucleoside-diphosphate reductase (ADP) | ADP + Reduced thioredoxin → DADP + H2O + Oxidized thioredoxin | cytosol | 1.17.4.1 | WP_055295234.1 or WP_076658226.1 or WP_076659951.1 or WP_076661013.1 | -
Deoxyadenylate kinase | ATP + DAMP ⇌ ADP + DADP | cytosol | 2.7.4.3 | WP_076660373.1 or WP_076660709.1 | -
Nucleoside-diphosphate kinase (ATP:dADP) | ATP + DADP ⇌ ADP + DATP | cytosol | 2.7.4.6 | WP_055292939.1 or WP_076660709.1 | -
Nucleoside triphosphate pyrophosphorylase (datp) | DATP + H2O → DAMP + H+ + Diphosphate | cytosol | 3.6.1.19 | WP_076658562.1 | -
5'-nucleotidase (dAMP) | DAMP + H2O → Deoxyadenosine + Phosphate | cytosol | 3.1.3.89 | WP_076659324.1 | -
Deoxyadenosine deaminase | Deoxyadenosine + H+ + H2O → Deoxyinosine + Ammonium | cytosol | 3.5.4.4 | WP_076657920.1 | -
Ribonucleoside-diphosphate reductase (GDP) | GDP + Reduced thioredoxin → DGDP + H2O + Oxidized thioredoxin | cytosol | 1.17.4.1 | WP_055295234.1 or WP_076658226.1 or WP_076659951.1 or WP_076661013.1 | -
Deoxyguanylate kinase (dGMP:ATP) | ATP + DGMP ⇌ ADP + DGDP | cytosol | 2.7.4.8 | WP_076658464.1 | -
Nucleoside-diphosphate kinase (ATP:dGDP) | ATP + DGDP ⇌ ADP + DGTP | cytosol | 2.7.4.6 | WP_055292939.1 or WP_076660709.1 | -
Nucleoside triphosphate pyrophosphorylase (dgtp) | DGTP + H2O → DGMP + H+ + Diphosphate | cytosol | 3.6.1.19 | WP_076658562.1 or WP_076660412.1 | -
5'-nucleotidase (dGMP) | DGMP + H2O → Deoxyguanosine + Phosphate | cytosol | 3.1.3.89 | WP_076659324.1 | -
Nucleoside triphosphate tripolyhydrolase | DGTP + H2O → Deoxyguanosine + Inorganic triphosphate | cytosol | 3.1.5.1 | WP_076658582.1 | -
Ribonucleoside-diphosphate reductase (UDP) | Reduced thioredoxin + UDP → DUDP + H2O + Oxidized thioredoxin | cytosol | 1.17.4.1 | WP_055295234.1 or WP_076658226.1 or WP_076659951.1 or WP_076661013.1 | -
DTMP kinase | ATP + DTMP ⇌ ADP + DTDP | cytosol | 2.7.4.9 | WP_076658756.1 | -
Nucleoside-diphosphate kinase (ATP:dTDP) | ATP + DTDP ⇌ ADP + DTTP | cytosol | 2.7.4.6 | WP_055292939.1 or WP_076660709.1 | -
Nucleoside triphosphate pyrophosphorylase (dttp) | DTTP + H2O → DTMP + H+ + Diphosphate | cytosol | 3.6.1.19 | WP_076658562.1 | -
5'-nucleotidase (dTMP) | DTMP + H2O → Phosphate + Thymidine | cytosol | 3.1.3.89 | WP_076659324.1 | -
Thymidine kinase (ATP:thymidine) | ATP + Thymidine → ADP + DTMP + H+ | cytosol | 2.7.1.21 | WP_076661101.1 | -